L-histidine biosynthesis in Paenochrobactrum gallinarii

Class: Amino-acid biosynthesis. Proteins placed by automatic annotation (unreviewed entries).

Sub-pathway: L-histidine from 5-phospho-alpha-D-ribose 1-diphosphate
Step 1 of 9: ATP phosphoribosyltransferase (EC 2.4.2.17). Genes: hisG (FHS77_000970, A0A841LT40)
  1-(5-phospho-beta-D-ribosyl)-ATP + diphosphate = 5-phospho-alpha-D-ribose 1-diphosphate + ATP [RHEA:18473]
Step 2 of 9: phosphoribosyl-ATP diphosphatase (EC 3.6.1.31). Genes: hisE (FHS77_001316, A0A841LRL6)
  1-(5-phospho-beta-D-ribosyl)-ATP + H2O = 1-(5-phospho-beta-D-ribosyl)-5'-AMP + diphosphate + H(+) [RHEA:22828]
Step 3 of 9: phosphoribosyl-AMP cyclohydrolase (EC 3.5.4.19); phosphoribosyl-ATP diphosphatase (EC 3.6.1.31). Genes: hisI (FHS77_000020, A0A841LSI4)
  1-(5-phospho-beta-D-ribosyl)-5'-AMP + H2O = 1-(5-phospho-beta-D-ribosyl)-5-[(5-phospho-beta-D-ribosylamino)methylideneamino]imidazole-4-carboxamide [RHEA:20049]
  1-(5-phospho-beta-D-ribosyl)-ATP + H2O = 1-(5-phospho-beta-D-ribosyl)-5'-AMP + diphosphate + H(+) [RHEA:22828]
Step 4 of 9: 1-(5-phosphoribosyl)-5-[(5-phosphoribosylamino)methylideneamino]imidazole-4-carboxamide isomerase (EC 5.3.1.16). Genes: hisA (FHS77_001318, A0A841LWA7)
  1-(5-phospho-beta-D-ribosyl)-5-[(5-phospho-beta-D-ribosylamino)methylideneamino]imidazole-4-carboxamide = 5-[(5-phospho-1-deoxy-D-ribulos-1-ylimino)methylamino]-1-(5-phospho-beta-D-ribosyl)imidazole-4-carboxamide [RHEA:15469]
Step 5 of 9: imidazole glycerol-phosphate synthase (EC 4.3.2.10). Genes: hisF (FHS77_001317, A0A841LU20)
  5-[(5-phospho-1-deoxy-D-ribulos-1-ylimino)methylamino]-1-(5-phospho-beta-D-ribosyl)imidazole-4-carboxamide + L-glutamine = D-erythro-1-(imidazol-4-yl)glycerol 3-phosphate + 5-amino-1-(5-phospho-beta-D-ribosyl)imidazole-4-carboxamide + L-glutamate + H(+) [RHEA:24793]
Step 5 of 9: imidazole glycerol-phosphate synthase (EC 4.3.2.10); glutaminase (EC 3.5.1.2). Genes: hisH (FHS77_001319, A0A841M3P8)
  5-[(5-phospho-1-deoxy-D-ribulos-1-ylimino)methylamino]-1-(5-phospho-beta-D-ribosyl)imidazole-4-carboxamide + L-glutamine = D-erythro-1-(imidazol-4-yl)glycerol 3-phosphate + 5-amino-1-(5-phospho-beta-D-ribosyl)imidazole-4-carboxamide + L-glutamate + H(+) [RHEA:24793]
  L-glutamine + H2O = L-glutamate + NH4(+) [RHEA:15889]
Step 6 of 9: imidazoleglycerol-phosphate dehydratase (EC 4.2.1.19). Genes: hisB (FHS77_001321, A0A841LV92)
  D-erythro-1-(imidazol-4-yl)glycerol 3-phosphate = 3-(imidazol-4-yl)-2-oxopropyl phosphate + H2O [RHEA:11040]
Step 7 of 9: histidinol-phosphate transaminase (EC 2.6.1.9). Genes: hisC (FHS77_001421, A0A841LVI1)
  L-histidinol phosphate + 2-oxoglutarate = 3-(imidazol-4-yl)-2-oxopropyl phosphate + L-glutamate [RHEA:23744]
Step 8 of 9: histidinol-phosphatase (EC 3.1.3.15). Genes: FHS77_002080 (A0A841M7J7)
  L-histidinol phosphate + H2O = L-histidinol + phosphate [RHEA:14465]
Step 9 of 9: histidinol dehydrogenase (EC 1.1.1.23). Genes: hisD (FHS77_001265, A0A841M589)
  L-histidinol + 2 NAD(+) + H2O = L-histidine + 2 NADH + 3 H(+) [RHEA:20641]

Not placed at a step:
Other members. Genes: hisZ (FHS77_000971, A0A841LVA5)
